Phospholipid metabolism in Streptomyces taklimakanensis

Class: Lipid metabolism. Proteins placed by automatic annotation (unreviewed entries).

Member: CDP-diacylglycerol--glycerol-3-phosphate 1-phosphatidyltransferase (EC 2.7.8.5). Genes: pgsA (F0L17_19735, A0A6G2BGW3)
  a CDP-1,2-diacyl-sn-glycerol + sn-glycerol 3-phosphate = a 1,2-diacyl-sn-glycero-3-phospho-(1'-sn-glycero-3'-phosphate) + CMP + H(+) [RHEA:12593]
Other members. Genes: F0L17_23690 (A0A6G2BIE0)
